Pathway: Two-component system - Pelagerythrobacter marinus
KEGG pathway pmas02020
Organism: Pelagerythrobacter marinus (Prokaryotes > Bacteria > Alphaproteobacteria > Pelagerythrobacter)
Derived from the reference map by orthology, which does not show that the pathway is active here.
Only part of this genome's gene assignments is listed here.
Class: Environmental Information Processing > Signal transduction

## Interactions and regulation (reference wiring, genes placed by orthology)
* Key: -> activation, -| inhibition, => induced expression, =| repressed expression, --- binding, -+- dissociation, ..> indirect effect, -/- lost interaction, ... state change.
* Orthophosphate is linked to NCF86_04895 [phoR] (relation type not given)
* L-Noradrenaline/L-Adrenaline -> qseC
* qseC -> qseB (phosphorylation)
* qseB => NCF86_00730 [fliC]; NCF86_00530 [fliA]; motA/NCF86_00565 [motA]
* Ubiquinone/Menaquinone/2-Demethylmenaquinone -| arcB
* Nitrogen is linked to NCF86_05730 [glnL] and NCF86_05720 [ntrY] (relation type not given)
* L-Noradrenaline/L-Adrenaline is linked to qseC (relation type not given)
* the complex of NCF86_01260 [cheA] + NCF86_01230 [mcp] group (NCF86_01230 [mcp], NCF86_02640 [mcp], NCF86_05385 [mcp], NCF86_10215 [mcp]) + NCF86_01255 [cheW] -> NCF86_01250 [cheY]/NCF86_10775 [cheY]; cheB (phosphorylation)
* cheB -| NCF86_01230 [mcp] group (demethylation)
* NCF86_01240 [cheR] -> NCF86_01230 [mcp] group (methylation)
* NCF86_00550 [flgM] -| NCF86_00530 [fliA]

## Genes
* petA (NCF86_12335): ubiquinol-cytochrome c reductase iron-sulfur subunit [K00411; EC 7.1.1.8]
* NCF86_12325: cytochrome c1 [K00413]
* NCF86_09460: cytochrome ubiquinol oxidase subunit I [K00425; EC 7.1.1.7]
* cydB (NCF86_09465): cytochrome d ubiquinol oxidase subunit II [K00426; EC 7.1.1.7]
* NCF86_01240: protein-glutamate O-methyltransferase CheR [K00575; EC 2.1.1.80]
* NCF86_01950: acetyl-CoA C-acetyltransferase [K00626; EC 2.3.1.9]
* NCF86_08100: acetyl-CoA C-acyltransferase [K00626; EC 2.3.1.9]
* NCF86_09075: acetyl-CoA C-acetyltransferase [K00626; EC 2.3.1.9]
* NCF86_10105: acetyl-CoA C-acyltransferase [K00626; EC 2.3.1.9]
* NCF86_13710: acetyl-CoA C-acetyltransferase [K00626; EC 2.3.1.9]
* NCF86_14195: acetyl-CoA acetyltransferase [K00626; EC 2.3.1.9]
* NCF86_14380: acetyl-CoA C-acyltransferase [K00626; EC 2.3.1.9]
* NCF86_14385: acetyl-CoA acetyltransferase [K00626; EC 2.3.1.9]
* NCF86_14770: acetyl-CoA C-acyltransferase [K00626; EC 2.3.1.9]
* NCF86_16985: thiolase family protein [K00626; EC 2.3.1.9]
* NCF86_13895: [protein-PII] uridylyltransferase [K00990; EC 2.7.7.59]
* NCF86_10260: alkaline phosphatase D family protein [K01113; EC 3.1.3.1]
* NCF86_06520: CoA ester lyase [K01644; EC 4.1.3.34]
* wecB (NCF86_12665): UDP-N-acetylglucosamine 2-epimerase (non-hydrolyzing) [K01791; EC 5.1.3.14]
* glnA (NCF86_02115): type I glutamate--ammonia ligase [K01915; EC 6.3.1.2]
* NCF86_08240: polysaccharide export protein [K01991]
* NCF86_13545: COX15/CtaA family protein [K02259; EC 1.17.99.9]
* cpaB (NCF86_01995): Flp pilus assembly protein CpaB [K02279]
* NCF86_01990: type II and III secretion system protein family protein [K02280]
* NCF86_01980: pilus assembly protein CpaE [K02282]
* NCF86_08645: CpaF family protein [K02283; EC 7.4.2.8]
* dnaA (NCF86_00005): chromosomal replication initiator protein [K02313]
* NCF86_00550: flagellar biosynthesis anti-sigma factor FlgM [K02398]
* NCF86_00530: FliA/WhiG family RNA polymerase sigma factor [K02405]
* NCF86_00730: flagellin FliC [K02406]
* wecC (NCF86_12660): UDP-N-acetyl-D-mannosamine dehydrogenase [K02472; EC 1.1.1.336]
* NCF86_00565: MotA/TolQ/ExbB proton channel family protein [K02556]
* motA (NCF86_00625): flagellar motor stator protein MotA [K02556]
* NCF86_05870: Flp family type IVb pilin [K02651]
* NCF86_05875: Flp family type IVb pilin [K02651]
* rpoN (NCF86_11080): RNA polymerase factor sigma-54 [K03092]
* rpoN (NCF86_15370): RNA polymerase factor sigma-54 [K03092]
* NCF86_01230: methyl-accepting chemotaxis protein [K03406]
* NCF86_02640: methyl-accepting chemotaxis protein [K03406]
* NCF86_05385: methyl-accepting chemotaxis protein [K03406]
* NCF86_10215: methyl-accepting chemotaxis protein [K03406]
* NCF86_01260: chemotaxis protein CheA [K03407; EC 2.7.13.3]
* NCF86_01255: chemotaxis protein CheW [K03408]
* cheB (NCF86_01245): chemotaxis-specific protein-glutamate methyltransferase CheB [K03412; EC 3.1.1.61, 3.5.1.44]
* NCF86_01250: response regulator [K03413]
* NCF86_10775: response regulator [K03413]
* NCF86_14605: Do family serine endopeptidase [K04771; EC 3.4.21.107]
* msrP (NCF86_15145): methionine sulfoxide reductase catalytic subunit [K07147; EC 1.8.-.-]
* NCF86_16920: fimbrial outer membrane usher protein [K07347]
* NCF86_17120: fimbria/pilus outer membrane usher protein [K07347]
* NCF86_04895: ATP-binding protein [K07636; EC 2.7.13.3]
* qseC (NCF86_16225): two-component system sensor histidine kinase QseC [K07645; EC 2.7.13.3]
* arcB (NCF86_15335): aerobic respiration two-component sensor histidine kinase ArcB [K07648; EC 2.7.13.3]
* qseB (NCF86_16230): two-component system response regulator QseB [K07666]
* NCF86_05730: ATP-binding protein [K07708; EC 2.7.13.3]
* NCF86_11640: copper-binding protein [K07810]
* NCF86_10940: c-type cytochrome [K08738]
* NCF86_00740: sigma 54-interacting transcriptional regulator [K10943]
* NCF86_02985: response regulator [K13587; EC 2.7.13.3]
* NCF86_05720: ATP-binding protein [K13598; EC 2.7.13.3]
* NCF86_08190: crotonase/enoyl-CoA hydratase family protein [K13816]
* NCF86_07640: sensor N-terminal transmembrane domain-containing protein [K14980; EC 2.7.13.3]
* msrQ (NCF86_15140): methionine sulfoxide reductase heme-binding subunit [K17247]
* NCF86_03995: low molecular weight phosphotyrosine protein phosphatase [K25307; EC 3.1.3.48]
* mzrA (NCF86_15820): modulator protein MzrA [K25864]
